Organism: Desulfosporosinus orientis DSM 765. Proteins placed by automatic annotation (unreviewed entries).

Sub-pathway: 4-methyl-5-(2-phosphoethyl)-thiazole from 5-(2-hydroxyethyl)-4-methylthiazole
Step 1 of 1: hydroxyethylthiazole kinase (EC 2.7.1.50). Genes: thiM (Desor_1999, G7WDC5), thiM (Desor_2324, G7WDE6)
  5-(2-hydroxyethyl)-4-methylthiazole + ATP = 4-methyl-5-(2-phosphooxyethyl)-thiazole + ADP + H(+) [RHEA:24212]

Sub-pathway: thiamine phosphate from 4-amino-2-methyl-5-diphosphomethylpyrimidine and 4-methyl-5-(2-phosphoethyl)-thiazole
Step 1 of 1: thiamine phosphate synthase (EC 2.5.1.3). Genes: thiE (Desor_2000, G7WF00)
  2-[(2R,5Z)-2-carboxy-4-methylthiazol-5(2H)-ylidene]ethyl phosphate + 4-amino-2-methyl-5-(diphosphooxymethyl)pyrimidine + 2 H(+) = thiamine phosphate + CO2 + diphosphate [RHEA:47844]
  2-(2-carboxy-4-methylthiazol-5-yl)ethyl phosphate + 4-amino-2-methyl-5-(diphosphooxymethyl)pyrimidine + 2 H(+) = thiamine phosphate + CO2 + diphosphate [RHEA:47848]
  4-methyl-5-(2-phosphooxyethyl)-thiazole + 4-amino-2-methyl-5-(diphosphooxymethyl)pyrimidine + H(+) = thiamine phosphate + diphosphate [RHEA:22328]

Not placed at a step:
Member: phosphomethylpyrimidine synthase (EC 4.1.99.17). Genes: thiC (Desor_2325, G7WDE7)
  5-amino-1-(5-phospho-beta-D-ribosyl)imidazole + S-adenosyl-L-methionine = 4-amino-2-methyl-5-(phosphooxymethyl)pyrimidine + CO + 5'-deoxyadenosine + formate + L-methionine + 3 H(+) [RHEA:24840]

Pathway: thiamine diphosphate biosynthesis (cofactor biosynthesis) in Desulfosporosinus orientis DSM 765.
